One subsystem of Gut microbiome atlas model msp_1848, a genome-scale metabolic model of unclassified Desulfovibrio (metagenomic species pangenome msp_1848): 13 reactions.
The model file names no subsystems; reactions are grouped by the subsystem or pathway that their identifiers have in BiGG, VMH, KEGG or MetaCyc, so a group may be only a fragment of its pathway.

reaction | equation | compartment | EC | gene rule | PMID
L-Tyrosine:tRNA(Tyr) ligase (AMP-forming) | ATP + H+ + L-Tyrosine + tRNA(Tyr) => PPi + AMP + L-Tyrosyl-tRNA(Tyr) | cytosol | 6.1.1.1 | - | -
L-Alanine:tRNA(Ala) ligase (AMP-forming) | ATP + L-Alanine + H+ + tRNA(Ala) => PPi + AMP + L-Alanyl-tRNA | cytosol | 6.1.1.7 | - | -
L-Arginine:tRNA(Arg) ligase (AMP-forming) | ATP + L-Arginine + H+ + tRNA(Arg) => PPi + AMP + L-Arginyl-tRNA | cytosol | 6.1.1.19 | - | -
L-Glutamine:tRNA(Gln) ligase (AMP-forming) | ATP + L-Glutamine + H+ + tRNA(Gln) => PPi + AMP + Gln-tRNA(Gln) | cytosol | 6.1.1.18 | - | -
Glycine:tRNA(Gly) ligase (AMP-forming) | ATP + Glycine + H+ + tRNA(Gly) => PPi + AMP + Glycyl-tRNA(Gly) | cytosol | 6.1.1.14 | - | -
L-Histidine:tRNA(His) ligase (AMP-forming) | ATP + H+ + L-Histidine + tRNA(His) => PPi + AMP + L-Histidyl-tRNA(His) | cytosol | 6.1.1.21 | - | -
L-Leucine:tRNA(Leu) ligase (AMP-forming) | ATP + H+ + L-Leucine + tRNA(Leu) => PPi + AMP + L-Leucyl-tRNA | cytosol | 6.1.1.4 | - | -
L-Phenylalanine:tRNA(Ala) ligase (AMP-forming) | ATP + L-Phenylalanine + H+ + tRNA(Phe) => PPi + AMP + L-Phenylalanyl-tRNA(Phe) | cytosol | 6.1.1.20 | - | -
L-Proline:tRNA(Pro) ligase (AMP-forming) | ATP + H+ + L-Proline + tRNA(Pro) => PPi + AMP + L-Prolyl-tRNA(Pro) | cytosol | 6.1.1.15 | - | -
L-Threonine:tRNA(Thr) ligase (AMP-forming) | ATP + L-Threonine + tRNA(Thr) => PPi + AMP + L-Threonyl-tRNA(Thr) | cytosol | 6.1.1.3 | - | -
L-Tryptophan -tRNA(Trp) ligase (AMP-forming) | ATP + L-Tryptophan + H+ + tRNA(Trp) => PPi + AMP + L-Tryptophanyl-tRNA(Trp) | cytosol | 6.1.1.2 | - | -
L-Valine:tRNAVal ligase (AMP-forming) | ATP + H+ + L-Valine + tRNA(Val) => PPi + AMP + L-Valyl-tRNA(Val) | cytosol | 6.1.1.9 | - | -
L-Aspartate:tRNA(Asp) ligase (AMP-forming) | ATP + L-Aspartate + H+ + tRNA(Asp) => PPi + AMP + L-Aspartyl-tRNA(Asp) | cytosol | 6.1.1.12, 6.1.1.23 | - | -

Subsystem: Aminoacyl-tRNA biosynthesis